EMBL GEMs Micromonospora coxensis DSM 45161: Pyrimidine metabolism
Organism: Micromonospora coxensis DSM 45161
3 reactions and 2 genes.
The model file names no subsystems; reactions are grouped by the subsystem or pathway that their identifiers have in BiGG, VMH, KEGG or MetaCyc, so a group may be only a fragment of its pathway.

1. DCTP deaminase, EC 3.5.4.13
   CTP + H+ + H2O => Ammonium + UTP  (cytosol)
   Genes: WP_088979466.1

2. ITP:cytidine 5'-phosphotransferase, EC 2.7.1.48
   Cytidine + ITP => CMP + H+ + IDP  (cytosol)
   Genes: WP_088975943.1

3. Uridine kinase (ITP:Uridine), EC 2.7.1.48
   ITP + Uridine => H+ + IDP + UMP  (cytosol)
   Genes: WP_088975943.1